Peroxisomal fatty acid beta-oxidation in Botryotinia calthae

Class: Lipid metabolism. Proteins placed by automatic annotation (unreviewed entries).

Member: acyl-CoA oxidase (EC 1.3.3.6). Genes: BOTCAL_0136g00230 (A0A4Y8D5M4)
  a 2,3-saturated acyl-CoA + O2 = a (2E)-enoyl-CoA + H2O2 [RHEA:38959]
